N-glycan trimming in the ER and Calnexin/Calreticulin cycle

Organism: Plasmodium falciparum
Source: Reactome R-PFA-532668; GO: protein folding (GO:0006457)

Inferred computationally, by protein orthology, from the curated human pathway; names of forms and residue numbers follow that pathway's proteins.

Parent pathway: Asparagine N-linked glycosylation
Child pathways:
- Calnexin/calreticulin cycle

References, PMID: 18303019

Members (sub-pathways included) (3): PF3D7_1211800, PF3D7_1313000, Q8ID50